AGORA2 Helicobacter canis NCTC 12740: Valine, leucine, and isoleucine metabolism
Organism: Helicobacter canis NCTC 12740
16 reactions and 9 genes.
Reactions are grouped by the subsystem they have in other AGORA2 strains.

1. (R)-2,3-Dihydroxy-3-methylpentanoate:NADP+ oxidoreductase, EC 1.1.1.86
   (R)-2,3-Dihydroxy-3-methylpentanoate + NADP+ ⇌ (R)-3-Hydroxy-3-methyl-2-oxopentanoate + H+ + NADPH  (cytoplasm)
   Genes: HMPREF2087_RS00650

2. dihydroxy-acid dehydratase (2,3-dihydroxy-3-methylbutanoate), EC 4.2.1.9
   (R)-2,3-Dihydroxy-3-methylbutanoate → 3-methyl-2-oxobutanoate + H2O  (cytoplasm)
   Genes: HMPREF2087_RS07500

3. 3-methyl-2-oxobutanoate synthase, EC 2.3.3.13, 4.1.3.12
   3-Carboxy-3-hydroxy-4-methylpentanoate + CoA + H+ ⇌ 3-methyl-2-oxobutanoate + Acetyl-CoA + H2O  (cytoplasm)
   Genes: HMPREF2087_RS00970

4. Valine Transaminase, EC 2.6.1.42, 2.6.1.6
   2-Oxoglutarate + L-valine ⇌ 3-methyl-2-oxobutanoate + L-glutamate  (cytoplasm)
   Genes: HMPREF2087_RS02350

5. Isoleucine Transaminase, EC 2.6.1.42
   2-Oxoglutarate + L-isoleucine ⇌ 3-methyl-2-oxopentanoate + L-glutamate  (cytoplasm)
   Genes: HMPREF2087_RS02350

6. Leucine Transaminase, EC 2.6.1.42, 2.6.1.6, 2.6.1.67
   2-Oxoglutarate + L-leucine ⇌ 4-methyl-2-oxopentanoate + L-glutamate  (cytoplasm)
   Genes: HMPREF2087_RS02350

7. Dihydroxy-acid dehydratase (2,3-dihydroxy-3-methylpentanoate), EC 4.2.1.9
   (R)-2,3-Dihydroxy-3-methylpentanoate → 3-methyl-2-oxopentanoate + H2O  (cytoplasm)
   Genes: HMPREF2087_RS07500

8. (2R,3S)-3-methylmalate:NAD+ oxidoreductase
   D-erythro-3-Methylmalate + NAD+ → 2-Oxobutanoate + CO2 + NADH  (cytoplasm)
   Genes: HMPREF2087_RS07435

9. (S)-2-Aceto-2-hydroxybutanoate pyruvate-lyase (carboxylating), EC 2.2.1.6
   2-Oxobutanoate + Hydroxy ethyl Thiamin diphosphate ⇌ (S)-2-Aceto-2-hydroxybutanoate + Thiamine diphosphate  (cytoplasm)
   Genes: HMPREF2087_RS07970 and HMPREF2087_RS07965

10. pyruvatethiamin diphosphate acetaldehydetransferase, EC 2.2.1.6
   H+ + Pyruvate + Thiamine diphosphate → CO2 + Hydroxy ethyl Thiamin diphosphate  (cytoplasm)
   Genes: HMPREF2087_RS07965 and HMPREF2087_RS07970

11. 3-isopropylmalate dehydrogenase (EC 1.1.1.85)
   3-Carboxy-2-hydroxy-4-methylpentanoate + NAD+ ⇌ 3-Carboxy-4-methyl-2-oxopentanoate + H+ + NADH  (cytoplasm)
   Genes: HMPREF2087_RS07435

12. 2-Oxo-4-methyl-3-carboxypentanoate decarboxylation, EC 1.1.1.85
   3-Carboxy-4-methyl-2-oxopentanoate + H+ → 4-methyl-2-oxopentanoate + CO2  (cytoplasm)

13. 3-isopropylmalate dehydratase, EC 4.2.1.33
   3-Carboxy-2-hydroxy-4-methylpentanoate ⇌ 2-Isopropylmaleate + H2O  (cytoplasm)
   Genes: HMPREF2087_RS07430 or (HMPREF2087_RS01780 and HMPREF2087_RS07430) or HMPREF2087_RS01780

14. 2-isopropylmalate hydratase, EC 4.2.1.33
   2-Isopropylmaleate + H2O ⇌ 3-Carboxy-3-hydroxy-4-methylpentanoate  (cytoplasm)
   Genes: HMPREF2087_RS07430 or (HMPREF2087_RS07430 and HMPREF2087_RS01780) or HMPREF2087_RS01780

15. ketol-acid reductoisomerase (2,3-dihydroxy-3-methylbutanoate), EC 1.1.1.86
   (R)-2,3-Dihydroxy-3-methylbutanoate + NADP+ ⇌ (S)-2-Acetolactate + H+ + NADPH  (cytoplasm)
   Genes: HMPREF2087_RS00650

16. ketol-acid reductoisomerase (2,3-dihydroxy-3-methylbutanoate), EC 1.1.1.86
   (R)-2,3-Dihydroxy-3-methylbutanoate + NADP+ ⇌ 2-Oxo-3-hydroxyisovalerate + H+ + NADPH  (cytoplasm)
   Genes: HMPREF2087_RS00650